EMBL GEMs Microlunatus soli DSM 21800, a genome-scale metabolic model of Microlunatus soli DSM 21800: subsystems with one or two reactions
The model file names no subsystems; reactions are grouped by the subsystem or pathway that their identifiers have in BiGG, VMH, KEGG or MetaCyc, so a group may be only a fragment of its pathway.

Benzoate degradation
1. 3-oxoadipyl-CoA thiolase (3OXCOAT), EC 2.3.1.174
   CoA + 3-Oxoadipyl-CoA → Acetyl-CoA + Succinyl-CoA  (cytosol)
   Genes: WP_091526026.1

Urea cycle and metabolism of amino groups
1. 4-Aminobutyraldehyde:NAD+ oxidoreductase (4ABUTD), EC 1.2.1.3
   4-Aminobutanal + H2O + NADP+ → 4-Aminobutanoate + 2 H+ + NADPH  (cytosol)
   Genes: WP_091528523.1

Aminosugars metabolism
1. Phosphoacetylglucosamine mutase (ACGAMPM), EC 5.4.2.3
   N-Acetyl-D-glucosamine 6-phosphate ⇌ N-Acetyl-D-glucosamine 1-phosphate  (cytosol)
   Genes: WP_091527020.1

Nucleotides
1. Adenylate kinase (d form) (ADKd)
   DAMP + DATP ⇌ 2 DADP  (cytosol)
   Genes: WP_091526959.1
2. Sulfate adenylyltransferase (SADT), EC 2.7.7.4
   ATP + H+ + Sulfate → Adenosine 5'-phosphosulfate + Diphosphate  (cytosol)
   Genes: WP_091528836.1 and WP_091528840.1

Purine synthesis
1. Adenosine kinase (ADNK3)
   Adenosine + GTP → AMP + GDP + H+  (cytosol)
   Genes: WP_091525869.1
2. Adenosine kinase (ADNK4)
   Adenosine + DGTP → AMP + DGDP + H+  (cytosol)
   Genes: WP_091525869.1

Thiamine metabolism
1. 4 amino 5 hydroxymethyl 2 methylpyrimidine synthetase (AHMMPS)
   5-amino-1-(5-phospho-D-ribosyl)imidazole + 2 H+ → 4-Amino-5-hydroxymethyl-2-methylpyrimidine + Glycolaldehyde + Phosphate  (cytosol)
2. Thiaminase (TMN), EC 3.5.99.2
   H2O + Thiamin → 4-Amino-5-hydroxymethyl-2-methylpyrimidine + 4-Methyl-5-(2-hydroxyethyl)-thiazole + H+  (cytosol)
   Genes: WP_091519585.1

IMP Biosynthesis
1. Phosphoribosylaminoimidazole carboxylase (AIRCr), EC 4.1.1.21
   5-amino-1-(5-phospho-D-ribosyl)imidazole + CO2 ⇌ 5-amino-1-(5-phospho-D-ribosyl)imidazole-4-carboxylate + H+  (cytosol)
   Genes: (WP_091527190.1 and WP_091527191.1) or (WP_091527190.1 and WP_091527255.1)

Ubiquinone Biosynthesis
1. S-adenosylmethione:2-demthylmenaquinone methyltransferase (menaquinone 8) (AMMQT8)
   2-Demethylmenaquinone 8 + S-Adenosyl-L-methionine + H+ → S-Adenosyl-L-homocysteine + Menaquinol 8  (cytosol)
   Genes: WP_091527260.1

Starch metabolism
1. Amylose hydrolysis by alpha-1,4-amylase (AMYLe)
   199 H2O + Amylose (n=300 repeat units, alpha-1,4-glc) → 100 D-Glucose + 100 Maltose  (extracellular space)
   Genes: WP_091529789.1

ATP-driven transport
1. L-arginine transport via ABC system (ARGabc), EC 3.6.3.21
   ATP [cytosol] + H2O [cytosol] + L-Arginine [extracellular space] → ADP [cytosol] + L-Arginine [cytosol] + H+ [cytosol] + Phosphate [cytosol]
   Genes: WP_091524264.1 and WP_091524268.1 and WP_091533273.1
2. Raffinose transport via ABC system (import) (RAFFabc)
   ATP [cytosol] + H2O [cytosol] + Raffinose [extracellular space] → ADP [cytosol] + H+ [cytosol] + Phosphate [cytosol] + Raffinose [cytosol]
   Genes: WP_091526169.1 and WP_091527609.1 and WP_091532848.1

Alternate Carbon and Nitrogen source, Amines and Polyamines Metabolism
1. Betaine-aldehyde dehydrogenase (BETALDHy), EC 1.2.1.8
   Betaine aldehyde + H2O + NADP+ → Glycine betaine + 2 H+ + NADPH  (cytosol)
   Genes: WP_091520149.1 or WP_091532354.1
2. CHOLINE-SULFATASE-RXN (CHOLSH), EC 3.1.6.6
   H2O + Choline sulfate → Choline + H+ + Sulfate  (cytosol)
   Genes: WP_091527788.1

Butanoate metabolism
1. R R  butanediol dehydrogenase (BTDD_RR), EC 1.1.1.4
   NAD+ + R R 2 3 Butanediol ⇌ H+ + NADH + R Acetoin  (cytosol)
   Genes: WP_091523613.1
2. HCO3 equilibration reaction (HCO3E), EC 4.2.1.1
   CO2 + H2O ⇌ H+ + Bicarbonate  (cytosol)
   Genes: WP_091519195.1 or WP_091532729.1 (can also be spontaneous)

Other Amino Acid Metabolism
1. Choline dehydrogenase (CHOLD), EC 1.1.1.1
   Choline + NAD+ → Betaine aldehyde + H+ + NADH  (cytosol)
   Genes: WP_091520153.1

Folate biosynthesis
1. Dihydroneopterin aldolase (DHNPA_1)
   Dihydroneopterin → Glycolaldehyde + 2 Amino 4 hydroxy 6 hydroxymethyl 7 8 dihydropteridine  (cytosol)

UTP/CTP de novo Synthesis
1. DHORD3, EC 1.3.3.1
   (S)-Dihydroorotate + Menaquinone 6 ⇌ Orotate + Menaquinol 6  (cytosol)
   Genes: WP_091531047.1

Phenylacetyl-CoA pathway
1. 1,2-Dihydroxy-1,2-dihydrophenylacetyl-CoA Hydratase/Isomerase/Ketothiolase complex (DHPACCOAHIT)
   CoA + 2 H2O + 1,2-Dihydroxy-1,2-dihydrophenylacetyl-CoA → (3S)-3-Hydroxyadipyl-CoA + Acetyl-CoA + H+ + H2  (cytosol)
   Genes: WP_091526026.1 and WP_091526030.1 and WP_091532493.1

Respiratory chain
1. FRDO, EC 1.18.1.2
   NADP+ + Reduced ferredoxin ⇌ H+ + NADPH + Oxidized ferredoxin  (cytosol)
   Genes: WP_091532655.1 and WP_091532657.1
2. LDH D1 (LDH_D1)
   D-Lactate + Menaquinone 6 → Pyruvate + Menaquinol 6  (cytosol)
   Genes: WP_091529567.1

One carbon pool by folate
1. Glycine cleavage complex (GCCb), EC 2.1.2.10
   5,6,7,8-Tetrahydrofolate + S Aminomethyldihydrolipoylprotein → 5,10-Methylenetetrahydrofolate + Ammonium + Dihydrolipolprotein  (cytosol)
   Genes: WP_091520856.1 or WP_091525028.1

Glucan Metabolism
1. Glucan hydrolysis by beta-1,4- and beta-1,3 glucosidase (GLS)
   3 H2O + Beta-1,3/1,4-glucan (Barley, n=4, Glc beta1->3,4 Glc) → 4 D-Glucose  (cytosol)
   Genes: WP_091526043.1 or WP_091533285.1
2. Glucan hydrolysis by beta-1,4- and beta-1,3 glucosidase (GLS2)
   5 H2O + Beta-1,3/1,4-glucan (Barley, n=6, Glc beta1->3,4 Glc) → 6 D-Glucose  (cytosol)
   Genes: WP_091526043.1 or WP_091533285.1

Glyoxylate and dicarboxylate metabolism
1. Glycolate oxidase (GLYCTO1), EC 1.1.3.15
   Glycolate + O2 → Glyoxylate + Hydrogen peroxide  (cytosol)
   Genes: WP_091520923.1 or WP_091527474.1 or (WP_091527386.1 and WP_091527387.1 and WP_091532897.1)
2. Glyoxylate oxidase (GLXO1)
   Glyoxylate + H2O + NAD+ → 2 H+ + NADH + Oxalate  (cytosol)
   Genes: WP_091527113.1 or WP_091528523.1

Glycogen Metabolism
1. Glycogen hydrolysis by samylases (GLYCOe)
   1124 H2O + Glycogen (n=1500 repeat units) (glc alpha 1,4/6 glc) → 750 D-Glucose + 375 Maltose  (extracellular space)
   Genes: WP_091529789.1

Glutathione metabolism
1. Glutathione peridoxase (GTHPi), EC 1.11.1.9
   2 Reduced glutathione + Hydrogen peroxide → Oxidized glutathione + 2 H2O  (cytosol)
   Genes: WP_091527529.1

Tyrosine metabolism
1. 2-hydroxyhepta-2,4-diene-1,7-dioate isomerase (HHDDI)
   2-Hydroxyhepta-2-4-dienedioate ⇌ 2-Oxohept-3-ene-1,7-dioate  (cytosol)
   Genes: WP_091521754.1 or WP_091528946.1
2. 2-oxo-hept-3-ene-1,7-dioate hydratase (OHEDH), EC 4.2.1.-
   H2O + 2-Oxohept-3-ene-1,7-dioate → 2,4-Dihydroxyhept-2-enedioate  (cytosol)
   Genes: WP_091518216.1

Terpenoid backbone biosynthesis
1. Hydroxymethylglutaryl-CoA lyase (HMGL), EC 4.1.3.4
   Hydroxymethylglutaryl CoA → Acetoacetate + Acetyl-CoA  (cytosol)
   Genes: WP_091529396.1

Fatty acid elongation
1. B-ketoacyl synthetase (palmitate, n-C16:0) (KAS8), EC 2.3.1.85
   Acetyl-CoA + 20 H+ + 7 Malonyl-CoA + 14 NADPH → 7 CO2 + 8 CoA + 6 H2O + Hexadecanoate (n-C16:0) + 14 NADP+  (cytosol)
   Genes: WP_091529159.1 and WP_091532164.1

Channel-type facilitator
1. Potassium transport out via proton antiport (Kt3r)
   Potassium [cytosol] + H+ [extracellular space] → H+ [cytosol] + Potassium [extracellular space]
   Genes: WP_091527567.1 or WP_091527568.1 or WP_091527569.1 or WP_091527572.1 or WP_091533078.1
2. Nitrite transport, extracellular (NARK)
   Nitrite [cytosol] → Nitrite [extracellular space]
   Genes: WP_091526272.1

Laminarine Metabolism
1. Laminaribiase (LMN2)
   H2O + Laminaribiose → 2 D-Glucose  (cytosol)
   Genes: WP_091526043.1 or WP_091533285.1

Polyprenyl Metabolism
1. 2C-methyl-D-erythritol 2,4 cyclodiphosphate dehydratase (MECDPDH)
   2-C-methyl-D-erythritol 2,4-cyclodiphosphate + H+ → 1-hydroxy-2-methyl-2-(E)-butenyl 4-diphosphate + H2O  (cytosol)
   Genes: WP_091531788.1

Photosynthesis
1. Mehler reaction (MEHLER), EC 1.6.3.2
   H+ + NADPH + 0.5 O2 → H2O + NADP+  (cytosol)
   Genes: WP_091528939.1

Inositol phosphate metabolism
1. Myo Inositol 1 phosphate synthase (MI1PS), EC 5.5.1.4
   D-Glucose 6-phosphate → 1D-myo-Inositol 1-phosphate  (cytosol)
   Genes: WP_091519883.1 or WP_091528813.1

1 2 Propanediol Catabolism
1. Methylmalonate-semialdehyde dehydrogenase (propanol) (MMSAD2), EC 1.2.1.87
   CoA + NAD+ + Propanal ⇌ H+ + NADH + Propanoyl-CoA  (cytosol)
   Genes: WP_091527244.1

Inositol Metabolism
1. Methylmalonate-semialdehyde dehydrogenase (malonic semialdehyde) (MMSAD3), EC 1.2.1.27
   CoA + Malonate semialdehyde + NAD+ → Acetyl-CoA + CO2 + NADH  (cytosol)
   Genes: WP_091527244.1

Mannitol Metabolism
1. Mannitol dehydrogenase (fructose) (MNLDH2), EC 1.1.1.67
   NAD+ + D-Mannitol → D-Fructose + H+ + NADH  (cytosol)
   Genes: WP_091520990.1
2. Mannitol dehydrogenase (MNLDHr), EC 1.1.1.255
   NAD+ + D-Mannitol ⇌ H+ + D-Mannose + NADH  (cytosol)
   Genes: WP_091520990.1

Sugar Metabolism
1. MOTS
   Maltoheptaose → Maltooligosyltrehalose  (cytosol)
   Genes: WP_091532733.1
2. MOTH
   H2O + Maltooligosyltrehalose → Maltopentaose + Trehalose  (cytosol)
   Genes: WP_091532700.1

NAD Metabolism
1. Nicotinate-mononucleotide adenylyltransferase (NADS2), EC 6.3.5.1
   ATP + Deamino-NAD+ + L-Glutamine + H2O → AMP + L-Glutamate + H+ + NAD+ + Diphosphate  (cytosol)
   Genes: WP_091526816.1
2. Nicotinamide ribonucleotide phosphohydrolase (NMNHYD), EC 3.1.3.5
   H2O + NMN → Phosphate + N Ribosylnicotinamide C11H15N2O5  (cytosol)
   Genes: WP_091530897.1

Nicotinate and nicotinamide metabolism
1. NAPRTase (NAPRT), EC 2.4.2.11
   H+ + Nicotinate + 5-Phospho-alpha-D-ribose 1-diphosphate → Nicotinate D-ribonucleotide + Diphosphate  (cytosol)
   Genes: WP_091527292.1

Other
1. Ammomnium proton dissociation (NH3c)
   H+ + Ammonia ⇌ Ammonium  (cytosol)
   Genes: none (spontaneous)

Biomass and maintenance functions
1. Nucleoside-triphosphatase (ATP) (NTP1), EC 3.6.4.9
   ATP + H2O → ADP + H+ + Phosphate  (cytosol)
   Genes: WP_091526420.1 or WP_091530935.1 or WP_091531550.1
2. ATP maintenance requirement (ATPM), EC 3.6.1.15, 3.6.1.3, 3.6.1.5
   ATP + H2O → ADP + H+ + Phosphate  (cytosol)
   Genes: none (spontaneous)

Gluconeogenesis
1. Pyruvate dehydrogenase (lipoamide) (PDHa), EC 1.2.4.1
   H+ + Pyruvate + Lipoamide → CO2 + S-Acetyldihydrolipoamide  (cytosol)
   Genes: WP_091530539.1 or (WP_091526186.1 and WP_091526188.1)
2. Pyruvate dehydrogenase (dihydrolipoamide) reversible (PDHbr), EC 2.3.1.12
   CoA + S-Acetyldihydrolipoamide ⇌ Acetyl-CoA + Dihydrolipoamide  (cytosol)
   Genes: WP_091526190.1

Phenylalanine metabolism
1. Phenylacetyl-CoA oxygenase/reductase (PHACOAOR)
   H2 + O2 + Phenylacetyl-CoA → 1,2-Dihydroxy-1,2-dihydrophenylacetyl-CoA  (cytosol)
   Genes: WP_091526020.1 and WP_091526022.1 and WP_091526024.1 and WP_091532495.1 and WP_091532497.1

Respiration
1. Polyphosphate kinase (PPK2r)
   ATP + Diphosphate → ADP + Inorganic triphosphate  (cytosol)
   Genes: WP_091522844.1 or WP_091532193.1
2. Polyphosphate kinase (PPKr)
   ATP + Phosphate → ADP + Diphosphate  (cytosol)
   Genes: WP_091522844.1

CoA Biosynthesis
1. 4'-Phosphopantothenate:L-cysteine ligase (PPNCL3), EC 6.3.2.5
   D-4'-Phosphopantothenate + ATP + L-Cysteine → N-((R)-4-Phosphopantothenoyl)-L-cysteine + AMP + H+ + Diphosphate  (cytosol)
   Genes: WP_091531020.1

Vitamin B6 metabolism
1. Pyridoxine oxidase (PYDXNO), EC 1.4.3.5
   O2 + Pyridoxine → Hydrogen peroxide + Pyridoxal  (cytosol)
   Genes: WP_091522685.1 or WP_091527031.1

Pyridoxine Metabolism
1. Pyridoxal oxidase (PYDXO), EC 1.4.3.5
   2 Hydrogen peroxide + Pyridoxamine → 2 H2O + Ammonium + 0.5 O2 + Pyridoxal  (cytosol)
   Genes: WP_091522685.1

Raffinose Metabolism
1. Raffinose hydrolyzing enzyme (RAFH), EC 3.2.1.26
   H2O + Raffinose → D-Fructose + Melibiose  (cytosol)
   Genes: WP_091522733.1 or WP_091525864.1

Alternate Carbon source
1. Raffinose hydrolase (RAFHpp), EC 3.2.1.26
   H2O + Raffinose → D-Fructose + Melibiose  (periplasm)
   Genes: WP_091525864.1

Secondary transporters
1. D sorbitol transport in via proton symport (SBTt2)
   H+ [extracellular space] + D-Sorbitol [extracellular space] → H+ [cytosol] + D-Sorbitol [cytosol]

Cofactor Metabolism
1. SHCHCS
   Isochorismate + Succinic semialdehyde → 2-Succinyl-6-hydroxy-2,4-cyclohexadiene-1-carboxylate + Pyruvate  (cytosol)
   Genes: WP_091526723.1
2. SHCHF2
   Fe2+ + Sirohydrochlorin 2 → 2 H+ + Siroheme  (cytosol)
   Genes: WP_091532524.1

Oxidoreduction of electron transfer metabolites
1. Succinyl-coA reductase (NADPH) (SSCOARy), EC 1.2.1.76
   H+ + NADPH + Succinyl-CoA ⇌ CoA + NADP+ + Succinic semialdehyde  (cytosol)
   Genes: WP_091529208.1

Lipopolysaccharide biosynthesis
1. DTDP-4-dehydrorhamnose reductase (TDPDRRr), EC 1.1.1.133
   DTDP-L-rhamnose + NADP+ ⇌ DTDP-4-dehydro-6-deoxy-L-mannose + H+ + NADPH  (cytosol)
   Genes: WP_091526777.1

Cofactor and Prosthetic Group Metabolism
1. Hydrogen peroxide reductase (thioredoxin) (THIORDXi), EC 1.11.1.16
   Hydrogen peroxide + Reduced thioredoxin → 2 H2O + Oxidized thioredoxin  (cytosol)
   Genes: (WP_091522631.1 and WP_091527326.1) or (WP_091523594.1 and WP_091527326.1) or (WP_091525755.1 and WP_091527326.1) or (WP_091527326.1 and WP_091530816.1) or (WP_091527326.1 and WP_091532263.1)

Tryptophan metabolism
1. Tryptophan transaminase (TRPTA), EC 2.6.1.27
   2-Oxoglutarate + L-Tryptophan ⇌ L-Glutamate + Indolepyruvate  (cytosol)
   Genes: WP_091526640.1 or WP_091531897.1 or WP_091532445.1 or WP_091532518.1